MapMan bin: Amino acid metabolism > biosynthesis > aspartate family > asparagine
Species: Oryza sativa Kitaake
Database: MapMan bin assignment (PLAZA 5.0)
Identifier: 4.1.2.1
Parent bin: Amino acid metabolism > biosynthesis > aspartate family
Child terms with annotated genes: Amino acid metabolism > biosynthesis > aspartate family > asparagine > glutamine-dependent asparagine synthetase (2); Amino acid metabolism > biosynthesis > aspartate family > asparagine > L-asparaginase (2); Amino acid metabolism > biosynthesis > aspartate family > asparagine > asparagine aminotransaminase (1); Amino acid metabolism > biosynthesis > aspartate family > asparagine > omega-amidase (2)

Amino acid metabolism > biosynthesis > aspartate family > asparagine > glutamine-dependent asparagine synthetase (2):
- OsKitaake03g140100
- OsKitaake06g108000

Amino acid metabolism > biosynthesis > aspartate family > asparagine > L-asparaginase (2):
OsKitaake03g247900 OsKitaake04g288200

Amino acid metabolism > biosynthesis > aspartate family > asparagine > asparagine aminotransaminase (1):
- OsKitaake08g203300

Amino acid metabolism > biosynthesis > aspartate family > asparagine > omega-amidase (2):
OsKitaake03g059000, OsKitaake06g073400
